# Phytohormone action > signalling peptides > NCRP (non-cysteine-rich-peptide) category > GLV/RGF/CLEL-peptide activity > RGF-precursor polypeptide

Organism: Lotus japonicus
Source: MapMan bin assignment (PLAZA 5.0)

Genes assigned to this bin (10):
- Lj4g0014601
- Lj1g0016953
- Lj2g0024641
- Lj1g0003311
- Lj1g0003131
- Lj2g0011474
- Lj3g0026436
- Lj6g0015094
- Lj4g0015780
- Lj2g0005577

Identifier: 11.10.1.8.1
Parent bin: Phytohormone action > signalling peptides > NCRP (non-cysteine-rich-peptide) category > GLV/RGF/CLEL-peptide activity
